Carotenoid biosynthesis - Alicyclobacillus fastidiosus
KEGG pathway afas00906
Organism: Alicyclobacillus fastidiosus (Prokaryotes > Bacteria > Bacilli > Alicyclobacillus)
Genes are placed on KEGG's reference pathway by orthology. The organism may not use every step.
Class: Metabolism > Metabolism of terpenoids and polyketides

## Reactions
  Geranylgeranyl diphosphate => Prephytoene diphosphate. 2 Geranylgeranyl diphosphate <=> Diphosphate + Prephytoene diphosphate (R02065, EC 2.5.1.32). Catalysed by 15-cis-phytoene synthase: NZD89_04680.
  Prephytoene diphosphate => 15-cis-Phytoene. Prephytoene diphosphate <=> Diphosphate + 15-cis-Phytoene (R04218, EC 2.5.1.32). Catalysed by 15-cis-phytoene synthase: NZD89_04680.
  Prephytoene diphosphate => 15-cis-Phytoene. Prephytoene diphosphate <=> all-trans-Phytoene + Diphosphate (R07270, EC 2.5.1.32). Catalysed by 15-cis-phytoene synthase: NZD89_04680.
